Pathway: Pyrimidine metabolism - Sphingomonas aerolata
KEGG pathway saer00240
Organism: Sphingomonas aerolata (Prokaryotes > Bacteria > Alphaproteobacteria > Sphingomonas)
Genes are placed on KEGG's reference pathway by orthology. The organism may not use every step.
Class: Metabolism > Nucleotide metabolism

## Pyrimidine deoxyribonucleotide biosynthesis, UDP => dTTP (module M00938, complete in this genome)
(1) UDP => dUDP. dUDP + Thioredoxin disulfide + H2O <=> Thioredoxin + UDP (R02018, EC 1.17.4.1). Catalysed by ribonucleoside-diphosphate reductase alpha chain: NEF64_16345; ribonucleoside-diphosphate reductase beta chain: NEF64_16415.
(2) dUDP <=> dUTP. ATP + dUDP <=> ADP + dUTP (R02331, EC 2.7.4.6). Catalysed by nucleoside-diphosphate kinase: ndk (NEF64_10160).
(3) dUTP => dUMP. dUTP + H2O <=> dUMP + Diphosphate (R02100, EC 3.6.1.23). Catalysed by dUTP diphosphatase: dut (NEF64_07330).
(4) dUMP => dTMP. dUMP + 5,10-Methylenetetrahydrofolate <=> Dihydrofolate + dTMP (R02101, EC 2.1.1.45). Catalysed by thymidylate synthase: NEF64_15320.
(5) dTMP => dTDP. ATP + dTMP <=> ADP + dTDP (R02094, EC 2.7.4.9). Catalysed by dTMP kinase: tmk (NEF64_19185).
(6) dTDP <=> dTTP. ATP + dTDP <=> ADP + dTTP (R02093, EC 2.7.4.6). Catalysed by nucleoside-diphosphate kinase: ndk.

## Pyrimidine ribonucleotide biosynthesis, UMP => UDP/UTP,CDP/CTP (module M00052, complete in this genome)
(1) UMP <=> UDP. ATP + UMP <=> ADP + UDP (R00158, EC 2.7.4.22). Catalysed by uridylate kinase: pyrH (NEF64_12560).
(2) UDP <=> UTP. ATP + UDP <=> ADP + UTP (R00156, EC 2.7.4.6). Catalysed by nucleoside-diphosphate kinase: ndk.
(3) UTP => CTP. ATP + UTP + Ammonia <=> ADP + Orthophosphate + CTP (R00571, EC 6.3.4.2). Catalysed by CTP synthase: NEF64_12640. Alternatively: ATP + UTP + L-Glutamine + H2O <=> ADP + Orthophosphate + CTP + L-Glutamate (R00573, EC 6.3.4.2). Catalysed by CTP synthase: NEF64_12640.
(4) CTP <=> CDP. ATP + CDP <=> ADP + CTP (R00570, EC 2.7.4.6). Catalysed by nucleoside-diphosphate kinase: ndk.

## Deoxyribonucleotide biosynthesis, ADP/GDP/CDP/UDP => dATP/dGTP/dCTP/dUTP (module M00053, complete in this genome)
(1) ADP => dADP. dADP + Thioredoxin disulfide + H2O <=> Thioredoxin + ADP (R02017, EC 1.17.4.1). Catalysed by ribonucleoside-diphosphate reductase alpha chain: NEF64_16345; ribonucleoside-diphosphate reductase beta chain: NEF64_16415.
(2) dADP => dATP. ATP + dADP <=> ADP + dATP (R01137, EC 2.7.4.6). Catalysed by nucleoside-diphosphate kinase: ndk.
(3) New starting compound: GDP => dGDP. dGDP + Thioredoxin disulfide + H2O <=> GDP + Thioredoxin (R02019, EC 1.17.4.1). Catalysed by ribonucleoside-diphosphate reductase alpha chain: NEF64_16345; ribonucleoside-diphosphate reductase beta chain: NEF64_16415.
(4) dGDP => dGTP. ATP + dGDP <=> ADP + dGTP (R01857, EC 2.7.4.6). Catalysed by nucleoside-diphosphate kinase: ndk.
(5) New starting compound: CDP => dCDP. dCDP + Thioredoxin disulfide + H2O <=> Thioredoxin + CDP (R02024, EC 1.17.4.1). Catalysed by ribonucleoside-diphosphate reductase alpha chain: NEF64_16345; ribonucleoside-diphosphate reductase beta chain: NEF64_16415.
(6) dCDP <=> dCTP. ATP + dCDP <=> ADP + dCTP (R02326, EC 2.7.4.6). Catalysed by nucleoside-diphosphate kinase: ndk.
(7) New starting compound: UDP => dUDP. Reaction R02018 (NEF64_16345, NEF64_16415), as in step 1 of module M00938.
(8) dUDP <=> dUTP. Reaction R02331 (ndk), as in step 2 of module M00938.

## De novo pyrimidine biosynthesis, glutamine (+ PRPP) => UMP (module M00051, partly present)
(1) L-Glutamine => Carbamoyl phosphate. 2 ATP + L-Glutamine + HCO3- + H2O <=> 2 ADP + Orthophosphate + L-Glutamate + Carbamoyl phosphate (R00575, EC 6.3.5.5). Catalysed by carbamoyl-phosphate synthase large subunit: carB (NEF64_13345); carbamoyl-phosphate synthase small subunit: carA (NEF64_13350).
(2) Carbamoyl phosphate => N-Carbamoyl-L-aspartate. Carbamoyl phosphate + L-Aspartate <=> Orthophosphate + N-Carbamoyl-L-aspartate (R01397, EC 2.1.3.2). Catalysed by aspartate carbamoyltransferase catalytic subunit: NEF64_14285.
(3) N-Carbamoyl-L-aspartate <=> (S)-Dihydroorotate. (S)-Dihydroorotate + H2O <=> N-Carbamoyl-L-aspartate (R01993, EC 3.5.2.3). Catalysed by dihydroorotase: pyrC (NEF64_03340), NEF64_14290.
(4) (S)-Dihydroorotate <=> Orotate. (S)-Dihydroorotate + Quinone <=> Orotate + Hydroquinone (R01868, EC 1.3.5.2). Catalysed by dihydroorotate dehydrogenase: NEF64_16120.
(5) Orotate + 5-Phospho-alpha-D-ribose 1-diphosphate <=> Orotidine 5'-phosphate. Orotidine 5'-phosphate + Diphosphate <=> Orotate + 5-Phospho-alpha-D-ribose 1-diphosphate (R01870, EC 2.4.2.10). Catalysed by orotate phosphoribosyltransferase: pyrE (NEF64_03155).
(6) Orotidine 5'-phosphate => UMP. Orotidine 5'-phosphate <=> UMP + CO2 (R00965, EC 4.1.1.23). Catalysed by orotidine-5'-phosphate decarboxylase: pyrF (NEF64_13190).

## Further reactions
3-Oxopropanoate => 3-Hydroxypropanoate. 3-Hydroxypropanoate + NADP+ <=> 3-Oxopropanoate + NADPH + H+ (R09289, EC 1.1.1.-). Catalysed by 3-hydroxypropanoate dehydrogenase: NEF64_16155.
UMP => Uridine. UMP + H2O <=> Uridine + Orthophosphate (R00963, EC 3.1.3.5). Catalysed by 5'/3'-nucleotidase: surE (NEF64_07975).
dUMP => dUDP. ATP + dUMP <=> ADP + dUDP (R02098, EC 2.7.4.9). Catalysed by dTMP kinase: tmk.
dUMP => Deoxyuridine. dUMP + H2O <=> Deoxyuridine + Orthophosphate (R02102, EC 3.1.3.5). Catalysed by 5'/3'-nucleotidase: surE.
Deoxyuridine => dUMP. ATP + Deoxyuridine <=> ADP + dUMP (R02099, EC 2.7.1.21). Catalysed by thymidine kinase: NEF64_15230.
dTMP => Thymidine. dTMP + H2O <=> Thymidine + Orthophosphate (R01569, EC 3.1.3.5). Catalysed by 5'/3'-nucleotidase: surE.
Thymidine => dTMP. ATP + Thymidine <=> ADP + dTMP (R01567, EC 2.7.1.21). Catalysed by thymidine kinase: NEF64_15230.
dTTP => dTMP. dTTP + H2O <=> dTMP + Diphosphate (R11323, EC 3.6.1.9, 3.6.1.-). Catalysed by nucleoside triphosphate diphosphatase: mazG (NEF64_10290); nucleoside triphosphate pyrophosphatase: NEF64_01350, NEF64_17515.
UTP => UMP. UTP + H2O <=> UMP + Diphosphate (R00662, EC 3.6.1.9, 3.6.1.-). Catalysed by nucleoside triphosphate diphosphatase: mazG; nucleoside triphosphate pyrophosphatase: NEF64_01350, NEF64_17515.
CTP => CMP. CTP + H2O <=> CMP + Diphosphate (R00515, EC 3.6.1.9, 3.6.1.-). Catalysed by nucleoside triphosphate diphosphatase: mazG; nucleoside triphosphate pyrophosphatase: NEF64_01350, NEF64_17515.
CMP => Cytidine. CMP + H2O <=> Cytidine + Orthophosphate (R00511, EC 3.1.3.5). Catalysed by 5'/3'-nucleotidase: surE.
CMP <=> CDP. ATP + CMP <=> ADP + CDP (R00512, EC 2.7.4.25). Catalysed by CMP/dCMP kinase: cmk (NEF64_04720).
dCMP => Deoxycytidine. dCMP + H2O <=> Deoxycytidine + Orthophosphate (R01664, EC 3.1.3.5). Catalysed by 5'/3'-nucleotidase: surE.
dCMP <=> dCDP. ATP + dCMP <=> ADP + dCDP (R01665, EC 2.7.4.25). Catalysed by CMP/dCMP kinase: cmk.
2'-Deoxy-5-hydroxymethylcytidine-5'-diphosphate => 2'-Deoxy-5-hydroxymethylcytidine-5'-triphosphate. 2'-Deoxy-5-hydroxymethylcytidine-5'-diphosphate + ATP <=> 2'-Deoxy-5-hydroxymethylcytidine-5'-triphosphate + ADP (R00139, EC 2.7.4.6). Catalysed by nucleoside-diphosphate kinase: ndk.
Deoxycytidine => Deoxyuridine. Deoxycytidine + H2O <=> Deoxyuridine + Ammonia (R02485, EC 3.5.4.5). Catalysed by cytidine deaminase: NEF64_06890.
dCTP => dUTP. dCTP + H2O <=> dUTP + Ammonia (R02325, EC 3.5.4.13). Catalysed by dCTP deaminase: dcd (NEF64_06880).
Cytidine => Uridine. Cytidine + H2O <=> Uridine + Ammonia (R01878, EC 3.5.4.5). Catalysed by cytidine deaminase: NEF64_06890.
3'-UMP => Uridine. 3'-UMP + H2O <=> Uridine + Orthophosphate (R01877, EC 3.1.3.6). Catalysed by 5'/3'-nucleotidase: surE.
3'-CMP => Cytidine. 3'-CMP + H2O <=> Cytidine + Orthophosphate (R02370, EC 3.1.3.6). Catalysed by 5'/3'-nucleotidase: surE.

## Modules complete in this genome
Pyrimidine ribonucleotide biosynthesis, UMP => UDP/UTP,CDP/CTP (M00052)
Deoxyribonucleotide biosynthesis, ADP/GDP/CDP/UDP => dATP/dGTP/dCTP/dUTP (M00053)
Pyrimidine deoxyribonucleotide biosynthesis, UDP => dTTP (M00938)
